MapMan bin: Photosynthesis > photophosphorylation > chlororespiration > NADH dehydrogenase-like (NDH) complex > assembly and maintenance > assembly factor (PQL3)
Species: Trifolium pratense
Database: MapMan bin assignment (PLAZA 5.0)
Identifier: 1.1.8.1.6.11
Parent bin: Photosynthesis > photophosphorylation > chlororespiration > NADH dehydrogenase-like (NDH) complex > assembly and maintenance

Genes assigned to this bin (1):
- TPR.G37414
